Organism: Rattus norvegicus (translated from human by orthology)

Regulation collected from pathway and interaction resources:
A6J4J4 acts on [this gene product] [SPIKE; PMID 17525332]
A0A0G2JSI8 regulates transcription of [this gene product] [HTRIdb; PMID 20610535]
Foxp3 regulates transcription of [this gene product] [HTRIdb; PMID 20554955]

Target: Arid4b
Identifier: A0A0G2JVS0